A KEGG organism pathway
Organism: Pyrobaculum neutrophilum (Prokaryotes > Archaea > Thermoproteota > Pyrobaculum)
The steps and any description are KEGG's general ones. This genome's genes are matched to them by orthology.

Reactions:
  Daidzin => Daidzein. Daidzin + H2O <=> Daidzein + beta-D-Glucose (R13051, EC 3.2.1.21). Catalysed by beta-glucosidase: Tneu_0727.
  Genistin => Genistein. Genistin + H2O <=> Genistein + beta-D-Glucose (R13052, EC 3.2.1.21). Catalysed by beta-glucosidase: Tneu_0727.
  Isoquercitrin => Quercetin. Isoquercitrin + H2O <=> Quercetin + beta-D-Glucose (R13065, EC 3.2.1.21). Catalysed by beta-glucosidase: Tneu_0727.
  Naringenin 7-O-beta-D-glucoside => Naringenin. Naringenin 7-O-beta-D-glucoside + H2O <=> Naringenin + beta-D-Glucose (R13081, EC 3.2.1.21). Catalysed by beta-glucosidase: Tneu_0727.

The pathway described above: Degradation of flavonoids - Pyrobaculum neutrophilum
KEGG pathway tne00946
Class: Metabolism > Biosynthesis of other secondary metabolites

Flavonoids are polyphenolic compounds with the C6-C3-C6 skeleton structure. Natural flavonoids, including their O-glycoside and C-glycoside forms, are synthesized as plant secondary metabolites and thus ubiquitously found in foods of plant origin. Because of the potential health benefits of dietary flavonoids, there has been much interest in characterizing the involvement of gut microbiome and identifying key metabolites and their interactions. For example, equol metabolized from soy products is known to have estrogenic activity.
